Cysteine and methionine metabolism - Lawsonia intracellularis N343
KEGG pathway lir00270
Organism: Lawsonia intracellularis N343 (Prokaryotes > Bacteria > Thermodesulfobacteriota > Lawsonia)
The steps and any description are KEGG's general ones. This genome's genes are matched to them by orthology.
Class: Metabolism > Amino acid metabolism

[Methionine degradation (module M00035, partly present)]
1) L-Methionine => S-Adenosyl-L-methionine. Orthophosphate + Diphosphate + S-Adenosyl-L-methionine <=> ATP + L-Methionine + H2O (R00177, EC 2.5.1.6). Catalysed by S-adenosylmethionine synthetase: metK (LAW_00752).
2) S-Adenosyl-L-methionine => S-Adenosyl-L-homocysteine. S-Adenosyl-L-methionine + DNA cytosine <=> S-Adenosyl-L-homocysteine + 5-Methylcytosine in DNA (R04858, EC 2.1.1.37). Catalysed by DNA (cytosine-5)-methyltransferase 1: LAW_00404.
3) S-Adenosyl-L-homocysteine => L-Homocysteine. S-Adenosyl-L-homocysteine + H2O <=> Adenosine + L-Homocysteine (R00192, EC 3.13.2.1). Catalysed by adenosylhomocysteinase: ahcY (LAW_00694).
4) L-Serine + L-Homocysteine => L-Cystathionine. Reaction R01290. No gene is listed for this step.

[Further reactions]
- 5'-Methylthioadenosine => S-Methyl-5-thio-D-ribose 1-phosphate. 5'-Methylthioadenosine + Orthophosphate <=> Adenine + S-Methyl-5-thio-D-ribose 1-phosphate (R01402, EC 2.4.2.28). Catalysed by purine-nucleoside/S-methyl-5'-thioadenosine phosphorylase / adenosine deaminase: LAW_00795.
- L-Aspartate => 4-Phospho-L-aspartate. ATP + L-Aspartate <=> ADP + 4-Phospho-L-aspartate (R00480, EC 2.7.2.4). Catalysed by aspartate kinase: lysC (LAW_01039).
- 4-Phospho-L-aspartate => L-Aspartate 4-semialdehyde. L-Aspartate 4-semialdehyde + Orthophosphate + NADP+ <=> 4-Phospho-L-aspartate + NADPH + H+ (R02291, EC 1.2.1.11). Catalysed by aspartate-semialdehyde dehydrogenase: asd (LAW_00984).
- 5'-Methylthioadenosine => 5'-S-Methyl-5'-thioinosine. 5'-Methylthioadenosine + H2O <=> 5'-S-Methyl-5'-thioinosine + Ammonia (R09660, EC 3.5.4.31). Catalysed by 5-methylthioadenosine/S-adenosylhomocysteine deaminase: LAW_00492.
- S-Inosyl-L-homocysteine => S-Adenosyl-L-homocysteine. S-Adenosyl-L-homocysteine + H2O <=> S-Inosyl-L-homocysteine + Ammonia (R00193, EC 3.5.4.28). Catalysed by 5-methylthioadenosine/S-adenosylhomocysteine deaminase: LAW_00492.
- 2-Oxobutanoate <=> (S)-2-Aminobutanoate. (S)-2-Aminobutanoate + 2-Oxoglutarate <=> 2-Oxobutanoate + L-Glutamate (R10991, EC 2.6.1.42). Catalysed by branched-chain amino acid aminotransferase: ilvE (LAW_00945), LAW_00983.
- 3-Phosphonooxypyruvate <=> 3-Phospho-D-glycerate. 3-Phospho-D-glycerate + NAD+ <=> 3-Phosphonooxypyruvate + NADH + H+ (R01513, EC 1.1.1.95). Catalysed by D-3-phosphoglycerate dehydrogenase / 2-oxoglutarate reductase: serA (LAW_00695).
